# Nucleotide metabolism > purines > salvage pathway > adenosine kinase

Organism: Dioscorea dumetorum
Source: MapMan bin assignment (PLAZA 5.0)

Genes assigned to this bin (1):
- DDU407G0346

Identifier: 6.1.3.3
Parent bin: Nucleotide metabolism > purines > salvage pathway
